Organism: Saccharomyces cerevisiae S288C

Components:
1. POP4 (RNases MRP/P 32.9 kDa subunit, UniProt P38336)
2. RPR2 (Ribonuclease P protein subunit RPR2, UniProt P40571)
3. SNM1 (Ribonuclease MRP protein subunit SNM1, UniProt P40993)

Evidence: machine learning method evidence used in automatic assertion (ECO:0008004)

Complex: Predicted complex POP4-RPR2-SNM1
Complex Portal accession: CPX-27655